Transport, extracellular in secondary endosymbiont of Heteropsylla cubana
Subsystem of EMBL GEMs secondary endosymbiont of Heteropsylla cubana, a genome-scale metabolic model of secondary endosymbiont of Heteropsylla cubana. It holds 20 reactions and 8 genes.
The model file names no subsystems; reactions are grouped by the subsystem or pathway that their identifiers have in BiGG, VMH, KEGG or MetaCyc, so a group may be only a fragment of its pathway.

reaction | equation | compartment | EC | gene rule | PMID
Acetaldehyde reversible transport | Acetaldehyde [extracellular space] <-> Acetaldehyde [cytosol] | several | - | none (spontaneous) | -
N-acetyl-D-mannosamine transport via PTS | Phosphoenolpyruvate [cytosol] + N-Acetyl-D-mannosamine [extracellular space] -> N-Acetyl-D-mannosamine 6-phosphate [cytosol] + Pyruvate [cytosol] | several | - | WP_014888824.1 and WP_014888825.1 and WP_014889103.1 and WP_014889104.1 and WP_014889105.1 | -
D arabinose reversible transport | D Arabinose [extracellular space] <-> D Arabinose [cytosol] | several | - | - | -
ARGtiDF | L-Arginine [extracellular space] <-> L-Arginine [cytosol] | several | - | - | -
L-asparate transport via proton symport (3 H) | L-Aspartate [extracellular space] + 3 H+ [extracellular space] -> L-Aspartate [cytosol] + 3 H+ [cytosol] | several | - | - | -
Benzoate transport (diffusion) | Benzoate [extracellular space] <-> Benzoate [cytosol] | several | - | none (spontaneous) | -
CO2 transporter via diffusion | CO2 [extracellular space] <-> CO2 [cytosol] | several | - | none (spontaneous) | -
Deoxyadenosine transport in via proton symport | Deoxyadenosine [extracellular space] + H+ [extracellular space] -> Deoxyadenosine [cytosol] + H+ [cytosol] | several | - | WP_014888768.1 | -
Deoxycytidine transport in via proton symport | Deoxycytidine [extracellular space] + H+ [extracellular space] -> Deoxycytidine [cytosol] + H+ [cytosol] | several | - | WP_014888768.1 | -
Deoxyuridine transport in via proton symport | Deoxyuridine [extracellular space] + H+ [extracellular space] -> Deoxyuridine [cytosol] + H+ [cytosol] | several | - | WP_014888768.1 | -
Ethanolamine transport via diffusion  extracellular | Ethanolamine [extracellular space] <-> Ethanolamine [cytosol] | several | - | - | -
Fructose transport via PEP:Pyr PTS (f6p generating) | Phosphoenolpyruvate [cytosol] + D-Fructose [extracellular space] -> D-Fructose 6-phosphate [cytosol] + Pyruvate [cytosol] | several | - | WP_014888824.1 and WP_014888825.1 and WP_014889103.1 and WP_014889104.1 and WP_014889105.1 | -
H2O transport via diffusion | H2O [extracellular space] <-> H2O [cytosol] | several | - | none (spontaneous) | -
H2St | Hydrogen sulfide [extracellular space] <-> Hydrogen sulfide [cytosol] | several | - | none (spontaneous) | -
Sodium proton antiporter  HNA is 11 | Sodium [cytosol] + H+ [extracellular space] -> H+ [cytosol] + Sodium [extracellular space] | several | - | WP_014888695.1 | -
Ammonia reversible transport | Ammonium [extracellular space] <-> Ammonium [cytosol] | several | - | none (spontaneous) | -
O2 transport  diffusion | O2 [extracellular space] <-> O2 [cytosol] | several | - | none (spontaneous) | -
Phosphate reversible transport via symport | H+ [extracellular space] + Phosphate [extracellular space] <-> H+ [cytosol] + Phosphate [cytosol] | several | - | WP_014888709.1 | -
L-threonine  via sodium symport | Sodium [extracellular space] + L-Threonine [extracellular space] -> Sodium [cytosol] + L-Threonine [cytosol] | several | - | - | -
Uridine transport in via proton symport | H+ [extracellular space] + Uridine [extracellular space] -> H+ [cytosol] + Uridine [cytosol] | several | - | WP_014888768.1 | -